TRH
Organism: Macaca mulatta

Receptors in cell-cell communication lists:
- TRHR: listed by ConnectomeDB2025; inferred from the human pair; PMID 15117874, 2175902, 9794253